Pathway: Fatty acid degradation - Mycobacterium seoulense
KEGG pathway mseo00071
Organism: Mycobacterium seoulense (Prokaryotes > Bacteria > Actinomycetota > Mycobacterium)
Derived from the reference map by orthology, which does not show that the pathway is active here.
Class: Metabolism > Lipid metabolism

[beta-Oxidation (module M00087, complete in this genome)]
Step 1: Palmitoyl-CoA => trans-Hexadec-2-enoyl-CoA. Palmitoyl-CoA + FAD <=> trans-Hexadec-2-enoyl-CoA + FADH2 (R01279, EC 1.3.3.6, 1.3.8.7, 1.3.8.8). Catalysed by acyl-CoA oxidase: MSEO_21370; acyl-CoA dehydrogenase: MSEO_01880, fadE23 (MSEO_01970), fadE1_1 (MSEO_02640), MSEO_12620, fadE13 (MSEO_28700), MSEO_31870, MSEO_37170, MSEO_39050, MSEO_39820, fadE1_2 (MSEO_41690), MSEO_42030, fadE4 (MSEO_43240); long-chain-acyl-CoA dehydrogenase: MSEO_30480, acd (MSEO_07010), fadE20 (MSEO_06110).
Step 2: trans-Hexadec-2-enoyl-CoA <=> (S)-3-Hydroxyhexadecanoyl-CoA. (S)-3-Hydroxyhexadecanoyl-CoA <=> trans-Hexadec-2-enoyl-CoA + H2O (R04738, EC 4.2.1.17). Catalysed by enoyl-CoA hydratase: echA8 (MSEO_27320), echA14 (MSEO_23040), echA12 (MSEO_09220), echA17 (MSEO_03270); 3-hydroxyacyl-CoA dehydrogenase / enoyl-CoA hydratase / 3-hydroxybutyryl-CoA epimerase: fadB_2 (MSEO_31160).
Step 3: (S)-3-Hydroxyhexadecanoyl-CoA <=> 3-Oxopalmitoyl-CoA. (S)-3-Hydroxyhexadecanoyl-CoA + NAD+ <=> 3-Oxopalmitoyl-CoA + NADH + H+ (R04737, EC 1.1.1.35). Catalysed by 3-hydroxyacyl-CoA dehydrogenase / enoyl-CoA hydratase / 3-hydroxybutyryl-CoA epimerase: fadB_2.
Step 4: 3-Oxopalmitoyl-CoA <=> Tetradecanoyl-CoA + Acetyl-CoA. Tetradecanoyl-CoA + Acetyl-CoA <=> CoA + 3-Oxopalmitoyl-CoA (R03991, EC 2.3.1.16). Catalysed by acetyl-CoA acyltransferase: ltp1_1 (MSEO_05490), MSEO_20690, MSEO_26480, MSEO_30250, MSEO_31850, atoB (MSEO_32280), MSEO_51530.
Step 5: Tetradecanoyl-CoA => trans-Tetradec-2-enoyl-CoA. Tetradecanoyl-CoA + FAD <=> trans-Tetradec-2-enoyl-CoA + FADH2 (R03990, EC 1.3.3.6, 1.3.8.7, 1.3.8.8). Catalysed by acyl-CoA oxidase: MSEO_21370; acyl-CoA dehydrogenase: MSEO_01880, fadE23, fadE1_1, MSEO_12620, fadE13, MSEO_31870, MSEO_37170, MSEO_39050, MSEO_39820, fadE1_2, MSEO_42030, fadE4; long-chain-acyl-CoA dehydrogenase: MSEO_30480, acd, fadE20.
Step 6: trans-Tetradec-2-enoyl-CoA <=> (S)-3-Hydroxytetradecanoyl-CoA. (S)-3-Hydroxytetradecanoyl-CoA <=> trans-Tetradec-2-enoyl-CoA + H2O (R04740, EC 4.2.1.17). Catalysed by enoyl-CoA hydratase: echA8, echA14, echA12, echA17; 3-hydroxyacyl-CoA dehydrogenase / enoyl-CoA hydratase / 3-hydroxybutyryl-CoA epimerase: fadB_2.
Step 7: (S)-3-Hydroxytetradecanoyl-CoA <=> 3-Oxotetradecanoyl-CoA. (S)-3-Hydroxytetradecanoyl-CoA + NAD+ <=> 3-Oxotetradecanoyl-CoA + NADH (R04739, EC 1.1.1.35). Catalysed by 3-hydroxyacyl-CoA dehydrogenase / enoyl-CoA hydratase / 3-hydroxybutyryl-CoA epimerase: fadB_2.
Step 8: 3-Oxotetradecanoyl-CoA <=> Lauroyl-CoA + Acetyl-CoA. Lauroyl-CoA + Acetyl-CoA <=> CoA + 3-Oxotetradecanoyl-CoA (R03858, EC 2.3.1.16). Catalysed by acetyl-CoA acyltransferase: ltp1_1, MSEO_20690, MSEO_26480, MSEO_30250, MSEO_31850, atoB, MSEO_51530.
Step 9: Lauroyl-CoA => 2-trans-Dodecenoyl-CoA. Lauroyl-CoA + FAD <=> 2-trans-Dodecenoyl-CoA + FADH2 (R03857, EC 1.3.3.6, 1.3.8.7, 1.3.8.8). Catalysed by acyl-CoA oxidase: MSEO_21370; acyl-CoA dehydrogenase: MSEO_01880, fadE23, fadE1_1, MSEO_12620, fadE13, MSEO_31870, MSEO_37170, MSEO_39050, MSEO_39820, fadE1_2, MSEO_42030, fadE4; long-chain-acyl-CoA dehydrogenase: MSEO_30480, acd, fadE20.
Step 10: 2-trans-Dodecenoyl-CoA <=> (S)-3-Hydroxydodecanoyl-CoA. (S)-3-Hydroxydodecanoyl-CoA <=> 2-trans-Dodecenoyl-CoA + H2O (R04170, EC 4.2.1.17). Catalysed by enoyl-CoA hydratase: echA8, echA14, echA12, echA17; 3-hydroxyacyl-CoA dehydrogenase / enoyl-CoA hydratase / 3-hydroxybutyryl-CoA epimerase: fadB_2.
Step 11: (S)-3-Hydroxydodecanoyl-CoA <=> 3-Oxododecanoyl-CoA. (S)-3-Hydroxydodecanoyl-CoA + NAD+ <=> 3-Oxododecanoyl-CoA + NADH + H+ (R04741, EC 1.1.1.35). Catalysed by 3-hydroxyacyl-CoA dehydrogenase / enoyl-CoA hydratase / 3-hydroxybutyryl-CoA epimerase: fadB_2.
Step 12: 3-Oxododecanoyl-CoA <=> Decanoyl-CoA + Acetyl-CoA. Decanoyl-CoA + Acetyl-CoA <=> CoA + 3-Oxododecanoyl-CoA (R04742, EC 2.3.1.16). Catalysed by acetyl-CoA acyltransferase: ltp1_1, MSEO_20690, MSEO_26480, MSEO_30250, MSEO_31850, atoB, MSEO_51530.
Step 13: Decanoyl-CoA => trans-Dec-2-enoyl-CoA. Decanoyl-CoA + FAD <=> trans-Dec-2-enoyl-CoA + FADH2 (R04754, EC 1.3.3.6, 1.3.8.7, 1.3.8.8). Catalysed by acyl-CoA oxidase: MSEO_21370; acyl-CoA dehydrogenase: MSEO_01880, fadE23, fadE1_1, MSEO_12620, fadE13, MSEO_31870, MSEO_37170, MSEO_39050, MSEO_39820, fadE1_2, MSEO_42030, fadE4; long-chain-acyl-CoA dehydrogenase: MSEO_30480, acd, fadE20.
Step 14: trans-Dec-2-enoyl-CoA <=> (S)-Hydroxydecanoyl-CoA. (S)-Hydroxydecanoyl-CoA <=> trans-Dec-2-enoyl-CoA + H2O (R04744, EC 4.2.1.17). Catalysed by enoyl-CoA hydratase: echA8, echA14, echA12, echA17; 3-hydroxyacyl-CoA dehydrogenase / enoyl-CoA hydratase / 3-hydroxybutyryl-CoA epimerase: fadB_2.
Step 15: (S)-Hydroxydecanoyl-CoA <=> 3-Oxodecanoyl-CoA. Reaction R04743. No gene is listed for this step.
Step 16: 3-Oxodecanoyl-CoA <=> Octanoyl-CoA + Acetyl-CoA. Octanoyl-CoA + Acetyl-CoA <=> CoA + 3-Oxodecanoyl-CoA (R03778, EC 2.3.1.16). Catalysed by acetyl-CoA acyltransferase: ltp1_1, MSEO_20690, MSEO_26480, MSEO_30250, MSEO_31850, atoB, MSEO_51530.
Step 17: Octanoyl-CoA => trans-Oct-2-enoyl-CoA. Octanoyl-CoA + FAD <=> trans-Oct-2-enoyl-CoA + FADH2 (R03777, EC 1.3.3.6, 1.3.8.7, 1.3.8.8). Catalysed by acyl-CoA oxidase: MSEO_21370; acyl-CoA dehydrogenase: MSEO_01880, fadE23, fadE1_1, MSEO_12620, fadE13, MSEO_31870, MSEO_37170, MSEO_39050, MSEO_39820, fadE1_2, MSEO_42030, fadE4; long-chain-acyl-CoA dehydrogenase: MSEO_30480, acd, fadE20.
Step 18: trans-Oct-2-enoyl-CoA <=> (S)-3-Hydroxyoctanoyl-CoA. (S)-3-Hydroxyoctanoyl-CoA <=> trans-Oct-2-enoyl-CoA + H2O (R04746, EC 4.2.1.17). Catalysed by enoyl-CoA hydratase: echA8, echA14, echA12, echA17; 3-hydroxyacyl-CoA dehydrogenase / enoyl-CoA hydratase / 3-hydroxybutyryl-CoA epimerase: fadB_2.
Step 19: (S)-3-Hydroxyoctanoyl-CoA <=> 3-Oxooctanoyl-CoA. (S)-3-Hydroxyoctanoyl-CoA + NAD+ <=> 3-Oxooctanoyl-CoA + NADH + H+ (R04745, EC 1.1.1.35). Catalysed by 3-hydroxyacyl-CoA dehydrogenase / enoyl-CoA hydratase / 3-hydroxybutyryl-CoA epimerase: fadB_2.
Step 20: 3-Oxooctanoyl-CoA <=> Hexanoyl-CoA + Acetyl-CoA. Hexanoyl-CoA + Acetyl-CoA <=> CoA + 3-Oxooctanoyl-CoA (R04747, EC 2.3.1.16). Catalysed by acetyl-CoA acyltransferase: ltp1_1, MSEO_20690, MSEO_26480, MSEO_30250, MSEO_31850, atoB, MSEO_51530.
Step 21: Hexanoyl-CoA => trans-Hex-2-enoyl-CoA. Hexanoyl-CoA + FAD <=> trans-Hex-2-enoyl-CoA + FADH2 (R04751, EC 1.3.3.6, 1.3.8.1, 1.3.8.7, 1.3.8.8). Catalysed by acyl-CoA oxidase: MSEO_21370; butyryl-CoA dehydrogenase: MSEO_30260; acyl-CoA dehydrogenase: MSEO_01880, fadE23, fadE1_1, MSEO_12620, fadE13, MSEO_31870, MSEO_37170, MSEO_39050, MSEO_39820, fadE1_2, MSEO_42030, fadE4; long-chain-acyl-CoA dehydrogenase: MSEO_30480, acd, fadE20.
Step 22: trans-Hex-2-enoyl-CoA <=> (S)-Hydroxyhexanoyl-CoA. (S)-Hydroxyhexanoyl-CoA <=> trans-Hex-2-enoyl-CoA + H2O (R04749, EC 4.2.1.17). Catalysed by enoyl-CoA hydratase: echA8, echA14, echA12, echA17; 3-hydroxyacyl-CoA dehydrogenase / enoyl-CoA hydratase / 3-hydroxybutyryl-CoA epimerase: fadB_2.
Step 23: (S)-Hydroxyhexanoyl-CoA <=> 3-Oxohexanoyl-CoA. (S)-Hydroxyhexanoyl-CoA + NAD+ <=> 3-Oxohexanoyl-CoA + NADH + H+ (R04748, EC 1.1.1.35). Catalysed by 3-hydroxyacyl-CoA dehydrogenase / enoyl-CoA hydratase / 3-hydroxybutyryl-CoA epimerase: fadB_2.
Step 24: 3-Oxohexanoyl-CoA <=> Butanoyl-CoA + Acetyl-CoA. Acetyl-CoA + Butanoyl-CoA <=> CoA + 3-Oxohexanoyl-CoA (R01177, EC 2.3.1.16, 2.3.1.9). Catalysed by acetyl-CoA C-acetyltransferase: MSEO_14460, MSEO_02670, MSEO_23890, MSEO_24160, fadA4 (MSEO_24450), MSEO_12950, fadA3 (MSEO_27290), MSEO_28840, MSEO_30640, fadA (MSEO_31170), ltp3 (MSEO_34040), MSEO_34250, fadA6 (MSEO_34410), fadA2 (MSEO_43420); acetyl-CoA acyltransferase: ltp1_1, MSEO_20690, MSEO_26480, MSEO_30250, MSEO_31850, atoB, MSEO_51530.
Step 25: Butanoyl-CoA => Crotonoyl-CoA. Butanoyl-CoA + FAD <=> FADH2 + Crotonoyl-CoA (R01175, EC 1.3.3.6, 1.3.8.1, 1.3.8.7). Catalysed by acyl-CoA oxidase: MSEO_21370; butyryl-CoA dehydrogenase: MSEO_30260; acyl-CoA dehydrogenase: MSEO_01880, fadE23, fadE1_1, MSEO_12620, fadE13, MSEO_31870, MSEO_37170, MSEO_39050, MSEO_39820, fadE1_2, MSEO_42030, fadE4.
Step 26: Crotonoyl-CoA <=> (S)-3-Hydroxybutanoyl-CoA. (S)-3-Hydroxybutanoyl-CoA <=> Crotonoyl-CoA + H2O (R03026, EC 4.2.1.17). Catalysed by enoyl-CoA hydratase: echA8, echA14, echA12, echA17; 3-hydroxyacyl-CoA dehydrogenase / enoyl-CoA hydratase / 3-hydroxybutyryl-CoA epimerase: fadB_2.
Step 27: (S)-3-Hydroxybutanoyl-CoA <=> Acetoacetyl-CoA. (S)-3-Hydroxybutanoyl-CoA + NAD+ <=> Acetoacetyl-CoA + NADH + H+ (R01975, EC 1.1.1.35). Catalysed by 3-hydroxyacyl-CoA dehydrogenase / enoyl-CoA hydratase / 3-hydroxybutyryl-CoA epimerase: fadB_2.
Step 28: Acetoacetyl-CoA <=> Acetyl-CoA. 2 Acetyl-CoA <=> CoA + Acetoacetyl-CoA (R00238, EC 2.3.1.16, 2.3.1.9). Catalysed by acetyl-CoA C-acetyltransferase: MSEO_14460, MSEO_02670, MSEO_23890, MSEO_24160, fadA4, MSEO_12950, fadA3, MSEO_28840, MSEO_30640, fadA, ltp3, MSEO_34250, fadA6, fadA2; acetyl-CoA acyltransferase: ltp1_1, MSEO_20690, MSEO_26480, MSEO_30250, MSEO_31850, atoB, MSEO_51530.

[Further reactions]
Hexadecanoic acid <=> Palmitoyl-CoA. ATP + Hexadecanoic acid + CoA <=> AMP + Palmitoyl-CoA + Diphosphate (R01280, EC 6.2.1.3). Catalysed by long-chain-fatty-acid---CoA ligase: MSEO_43070, MSEO_00140, MSEO_00150, MSEO_18670, MSEO_07380, MSEO_24090, MSEO_32340, fadD (MSEO_51630).
(S)-3-Hydroxybutanoyl-CoA <=> (R)-3-Hydroxybutanoyl-CoA (R03276, EC 5.1.2.3). Catalysed by 3-hydroxyacyl-CoA dehydrogenase / enoyl-CoA hydratase / 3-hydroxybutyryl-CoA epimerase: fadB_2.
Glutaryl-CoA => Crotonoyl-CoA. Glutaryl-CoA + FAD <=> FADH2 + Crotonoyl-CoA + CO2 (R02487, EC 1.3.8.6). Catalysed by glutaryl-CoA dehydrogenase: fadE7 (MSEO_45150).
Primary alcohol <=> Aldehyde. Primary alcohol + NAD+ <=> Aldehyde + NADH + H+ (R00623, EC 1.1.1.1). Catalysed by S-(hydroxymethyl)glutathione dehydrogenase / alcohol dehydrogenase: adhB (MSEO_33480); acetaldehyde dehydrogenase / alcohol dehydrogenase: MSEO_02680; alcohol dehydrogenase, propanol-preferring: adhA (MSEO_14370).
Aldehyde <=> Fatty acid. Aldehyde + NAD+ + H2O <=> Fatty acid + NADH + H+ (R00631, EC 1.2.1.3). Catalysed by aldehyde dehydrogenase (NAD+): MSEO_30390, MSEO_23400, MSEO_12090, MSEO_25790, MSEO_26540, MSEO_29660, MSEO_29920, MSEO_31510, aldA (MSEO_33410), MSEO_41400, MSEO_42000, MSEO_43100.
Fatty acid => omega-Hydroxy fatty acid. Fatty acid + Oxygen + 2 Reduced rubredoxin + 2 H+ <=> omega-Hydroxy fatty acid + 2 Oxidized rubredoxin + H2O (R01347, EC 1.14.15.3). Catalysed by alkane 1-monooxygenase: alkB (MSEO_51230).
Reduced rubredoxin + Alkane => Primary alcohol + Oxidized rubredoxin. Alkane + 2 Reduced rubredoxin + Oxygen + 2 H+ <=> 2 Oxidized rubredoxin + Primary alcohol + H2O (R02281, EC 1.14.15.3). Catalysed by alkane 1-monooxygenase: alkB.

[Modules complete in this genome]
beta-Oxidation, acyl-CoA synthesis (M00086)
beta-Oxidation (M00087)
